Organism: Thauera linaloolentis 47Lol = DSM 12138. Proteins placed by automatic annotation (unreviewed entries).

Sub-pathway: FMN from riboflavin (ATP route)
Step 1 of 1: riboflavin kinase (EC 2.7.1.26); FAD synthase (EC 2.7.7.2). Genes: C666_07790 (N6Z2U4)
  riboflavin + ATP = FMN + ADP + H(+) [RHEA:14357]
  FMN + ATP + H(+) = FAD + diphosphate [RHEA:17237]

Pathway: FMN biosynthesis (cofactor biosynthesis) in Thauera linaloolentis 47Lol = DSM 12138.
